Heme O biosynthesis in Marinobacter vulgaris

Class: Porphyrin-containing compound metabolism. Proteins placed by automatic annotation (unreviewed entries).

Sub-pathway: heme O from protoheme
Step 1 of 1: heme o synthase (EC 2.5.1.141). Genes: cyoE (DIT71_05325, A0A2V3ZNR1)
  heme b + (2E,6E)-farnesyl diphosphate + H2O = Fe(II)-heme o + diphosphate [RHEA:28070]
